Organism: Oryza alta
Source: MapMan bin assignment (PLAZA 5.0)

Genes assigned to this bin (2):
- GWHGAZTO027772
- GWHGAZTO077633

MapMan bin: Amino acid metabolism > degradation > arginine > arginase
Identifier: 4.2.1.1
Parent bin: Amino acid metabolism > degradation > arginine
